Organism: Durio zibethinus
Source: MapMan bin assignment (PLAZA 5.0)

Genes assigned to this bin (10):
Duzib041G0271, Duzib052G0551, Duzib116G0673, Duzib132G0237, Duzib160G0370, Duzib168G1281, Duzib177G1184, Duzib187G0535, Duzib235G0642, Duzib248G0142

MapMan bin: Vesicle trafficking > post-Golgi trafficking > vesicle tethering > RAB-GTPase activities > G-class RAB GTPase
Identifier: 22.3.4.1.7
Parent bin: Vesicle trafficking > post-Golgi trafficking > vesicle tethering > RAB-GTPase activities
